Organism: Cardamine hirsuta
Source: MapMan bin assignment (PLAZA 5.0)

Ubiquitin-fold (9):
CARHR050150, CARHR080950, CARHR090660, CARHR103290, CARHR140390, CARHR171040, CARHR222930, CARHR228790, CARHR252910

Peptidase (2):
CARHR139300, CARHR170260

E2 (1):
CARHR275270

MapMan bin: Protein homeostasis > autophagy > phagophore expansion > ATG8-phosphatidylethanolamine conjugation system
Identifier: 19.3.3.4
Parent bin: Protein homeostasis > autophagy > phagophore expansion
Child terms with annotated genes: Protein homeostasis > autophagy > phagophore expansion > ATG8-phosphatidylethanolamine conjugation system > ubiquitin-fold protein (ATG8) (9); Protein homeostasis > autophagy > phagophore expansion > ATG8-phosphatidylethanolamine conjugation system > ATG8-maturation peptidase (ATG4) (2); Protein homeostasis > autophagy > phagophore expansion > ATG8-phosphatidylethanolamine conjugation system > ATG8-conjugation E2 protein (ATG3) (1)
